# Protein biosynthesis > mRNA quality control > NMD Nonsense-Mediated Decay > effector protein (SMG7)

Organism: Dioscorea dumetorum
Source: MapMan bin assignment (PLAZA 5.0)

Genes assigned to this bin (2):
- DDU596G0013
- DDU775G0077

Identifier: 17.3.2.6
Parent bin: Protein biosynthesis > mRNA quality control > NMD Nonsense-Mediated Decay
